A KEGG organism pathway
Organism: Jeotgalibaca porci (Prokaryotes > Bacteria > Bacilli > Jeotgalibaca)
Derived from the reference map by orthology, which does not show that the pathway is active here.

[Genes]
- G7058_04965: undecaprenyl/decaprenyl-phosphate alpha-N-acetylglucosaminyl 1-phosphate transferase [K02851; EC 2.7.8.33, 2.7.8.35]

This pathway is O-Antigen repeat unit biosynthesis - Jeotgalibaca porci.
KEGG pathway jpo00542
Class: Metabolism > Glycan biosynthesis and metabolism
